External stimuli response > pathogen > effector-triggered immunity (ETI) network > TNL-mediated effector-triggered immunity
Erigeron canadensis, MapMan bin assignment (PLAZA 5.0)

Identifier: 26.9.2.1
Parent bin: External stimuli response > pathogen > effector-triggered immunity (ETI) network
Child terms with annotated genes: External stimuli response > pathogen > effector-triggered immunity (ETI) network > TNL-mediated effector-triggered immunity > effector receptor (NLR) (120); External stimuli response > pathogen > effector-triggered immunity (ETI) network > TNL-mediated effector-triggered immunity > regulatory protein (NRG) (7)

External stimuli response > pathogen > effector-triggered immunity (ETI) network > TNL-mediated effector-triggered immunity > effector receptor (NLR) (120):
ECA246G4597 ECA233G2681 ECA248G3759 ECA234G2352 ECA240G4129 ECA246G4239 ECA233G1770 ECA233G5304 ECA234G1711 ECA238G0375 ECA240G4524 ECA233G1667 ECA238G0973 ECA248G2355 ECA247G0324 ECA248G0633 ECA238G4047 ECA238G4529 ECA238G1058 ECA247G3897 ECA248G1502 ECA248G0885 ECA248G0107 ECA240G2185 ECA238G1288
ECA233G0133 ECA248G2173 ECA238G2074 ECA233G4694 ECA240G2479 ECA234G2587 ECA236G3660 ECA233G4703 ECA246G5307 ECA240G4344 ECA233G1097 ECA234G4252 ECA238G0823 ECA238G3056 ECA233G4419 ECA238G1659 ECA240G1798 ECA238G4378 ECA248G3769 ECA233G2099 ECA233G1113 ECA238G2747 ECA238G4717 ECA240G1822 ECA232G2906
ECA240G0122 ECA232G1193 ECA247G2612 ECA247G2635 ECA233G1294 ECA238G2444 ECA240G2018 ECA247G0503 ECA248G0915 ECA248G2262 ECA234G1385 ECA240G0298 ECA238G2984 ECA247G0091 ECA240G3423 ECA247G1166 ECA233G1733 ECA238G1377 ECA240G2019 ECA238G3404 ECA247G1576 ECA238G0921 ECA236G0188 ECA238G4140 ECA247G1159
ECA238G0443 ECA233G2599 ECA236G0847 ECA246G0557 ECA233G0937 ECA248G0983 ECA236G3332 ECA238G4326 ECA234G0974 ECA238G3544 ECA234G0504 ECA248G1783 ECA233G2903 ECA234G3089 ECA238G2800 ECA248G0631 ECA247G3635 ECA233G0402 ECA233G0591 ECA240G0669 ECA247G2860 ECA248G1002 ECA246G0775 ECA248G2405 ECA232G2832
ECA233G4636 ECA238G1418 ECA240G2892 ECA247G2311 ECA238G3209 ECA248G1780 ECA247G0218 ECA233G4797 ECA028G0001 ECA233G6120 ECA240G4241 ECA240G4006 ECA233G1463 ECA232G0353 ECA247G2057 ECA247G1580 ECA240G4821 ECA238G4670 ECA233G2363 ECA247G1294

External stimuli response > pathogen > effector-triggered immunity (ETI) network > TNL-mediated effector-triggered immunity > regulatory protein (NRG) (7):
- ECA238G1832
- ECA233G4251
- ECA238G2044
- ECA248G0280
- ECA238G0033
- ECA238G2361
- ECA232G1175
